AGORA2 Bacteroides intestinalis 341 DSM 17393: Inositol phosphate metabolism
Organism: Bacteroides intestinalis 341 DSM 17393
5 reactions and 4 genes.

- 1D-myo-inositol 1-phosphate(2-) ⇌ D-Glucose 6-phosphate in the cytosol. Myo-inositol-1-phosphate isomerase (EC 5.5.1.4), encoded by 471870.8.peg.2759.
- H2O + 1D-myo-inositol 1-phosphate(2-) → myo-inositol + phosphate in the cytosol. Myo-Inositol 1-Phosphatase (EC 3.1.3.25), encoded by 471870.8.peg.1526.
- myo-inositol + NAD+ → 2-Inosose + H+ + NADH in the cytosol. inositol 2 dehydrogenase (EC 1.1.1.18), encoded by 471870.8.peg.1057 and 471870.8.peg.1058.
- H2O + 1D-myo-inositol 3-phosphate(2-) → myo-inositol + phosphate in the cytosol. Myo-Inositol 3-Phosphatase (EC 3.1.3.25), encoded by 471870.8.peg.1526.
- H2O + 1D-myo-inositol 4-phosphate(2-) → myo-inositol + phosphate in the cytosol. Myo-Inositol 4-Phosphatase (EC 3.1.3.25), encoded by 471870.8.peg.1526.

Genes: 471870.8.peg.1057, 471870.8.peg.1058, 471870.8.peg.2759, 471870.8.peg.1526